A KEGG organism pathway
Organism: Pseudomonas entomophila (Prokaryotes > Bacteria > other Gammaproteobacteria > Pseudomonas)
Genes are placed on KEGG's reference pathway by orthology. The organism may not use every step.

## Reactions
* Trinitrotoluene => 4-Hydroxylamino-2,6-dinitrotoluene. Trinitrotoluene + 2 NADPH + 2 H+ <=> 4-Hydroxylamino-2,6-dinitrotoluene + 2 NADP+ + H2O (R08014, EC 1.-.-.-). Catalysed by nitroreductase / dihydropteridine reductase: nfsB (PSEEN2307); N-ethylmaleimide reductase: nemA (PSEEN3128).
* Trinitrotoluene => 4-Hydroxylamino-2,6-dinitrotoluene. Trinitrotoluene + 2 NADH + 2 H+ <=> 4-Hydroxylamino-2,6-dinitrotoluene + 2 NAD+ + H2O (R08017, EC 1.-.-.-). Catalysed by nitroreductase / dihydropteridine reductase: nfsB; N-ethylmaleimide reductase: nemA.
* Trinitrotoluene => 2-Hydroxylamino-4,6-dinitrotoluene. Trinitrotoluene + 2 NADH + 2 H+ <=> 2-Hydroxylamino-4,6-dinitrotoluene + 2 NAD+ + H2O (R08042, EC 1.-.-.-). Catalysed by nitroreductase / dihydropteridine reductase: nfsB; N-ethylmaleimide reductase: nemA.

Name of this pathway: Nitrotoluene degradation - Pseudomonas entomophila
KEGG pathway pen00633
Class: Metabolism > Xenobiotics biodegradation and metabolism
